Pathway: Valine, leucine and isoleucine biosynthesis - Solidesulfovibrio carbinolicus
KEGG pathway dcb00290
Organism: Solidesulfovibrio carbinolicus (Prokaryotes > Bacteria > Thermodesulfobacteriota > Solidesulfovibrio)
Genes are placed on KEGG's reference pathway by orthology. The organism may not use every step.
Class: Metabolism > Amino acid metabolism

Valine/isoleucine biosynthesis, pyruvate => valine / 2-oxobutanoate => isoleucine (module M00019, complete in this genome)
Step 1: Pyruvate => (S)-2-Acetolactate. (S)-2-Acetolactate + CO2 <=> 2 Pyruvate (R00226, EC 2.2.1.6). Catalysed by acetolactate synthase I/II/III large subunit: ilvB (C3Y92_04815), ilvB (C3Y92_10470); acetolactate synthase I/III small subunit: C3Y92_04820, C3Y92_10475.
Step 2: (S)-2-Acetolactate <=> 3-Hydroxy-3-methyl-2-oxobutanoic acid (R05071, EC 1.1.1.86). Catalysed by ketol-acid reductoisomerase: C3Y92_10480.
Step 3: 3-Hydroxy-3-methyl-2-oxobutanoic acid <=> (R)-2,3-Dihydroxy-3-methylbutanoate. (R)-2,3-Dihydroxy-3-methylbutanoate + NADP+ <=> 3-Hydroxy-3-methyl-2-oxobutanoic acid + NADPH + H+ (R04440, EC 1.1.1.86). Catalysed by ketol-acid reductoisomerase: C3Y92_10480.
Alternative to steps 2-3: (S)-2-Acetolactate => (R)-2,3-Dihydroxy-3-methylbutanoate. (R)-2,3-Dihydroxy-3-methylbutanoate + NADP+ <=> (S)-2-Acetolactate + NADPH + H+ (R04439, EC 1.1.1.86). Catalysed by ketol-acid reductoisomerase: C3Y92_10480.
Step 4: (R)-2,3-Dihydroxy-3-methylbutanoate => 3-Methyl-2-oxobutanoic acid. (R)-2,3-Dihydroxy-3-methylbutanoate <=> 3-Methyl-2-oxobutanoic acid + H2O (R04441, EC 4.2.1.9). Catalysed by dihydroxy-acid dehydratase: ilvD (C3Y92_00125).
Step 5: 3-Methyl-2-oxobutanoic acid => L-Valine. L-Valine + 2-Oxoglutarate <=> 3-Methyl-2-oxobutanoic acid + L-Glutamate (R01214, EC 2.6.1.42). Catalysed by branched-chain amino acid aminotransferase: C3Y92_11680, C3Y92_13555.
Step 6: New starting compound: 2-Oxobutanoate => (S)-2-Aceto-2-hydroxybutanoate. Pyruvate + 2-Oxobutanoate <=> (S)-2-Aceto-2-hydroxybutanoate + CO2 (R08648, EC 2.2.1.6). Catalysed by acetolactate synthase I/II/III large subunit: ilvB; acetolactate synthase I/III small subunit: C3Y92_04820, C3Y92_10475.
Step 7: (S)-2-Aceto-2-hydroxybutanoate <=> (R)-3-Hydroxy-3-methyl-2-oxopentanoate (R05069, EC 1.1.1.86). Catalysed by ketol-acid reductoisomerase: C3Y92_10480.
Step 8: (R)-3-Hydroxy-3-methyl-2-oxopentanoate <=> (R)-2,3-Dihydroxy-3-methylpentanoate. (R)-2,3-Dihydroxy-3-methylpentanoate + NADP+ <=> (R)-3-Hydroxy-3-methyl-2-oxopentanoate + NADPH + H+ (R05068, EC 1.1.1.86). Catalysed by ketol-acid reductoisomerase: C3Y92_10480.
Step 9: (R)-2,3-Dihydroxy-3-methylpentanoate => (S)-3-Methyl-2-oxopentanoic acid. (R)-2,3-Dihydroxy-3-methylpentanoate <=> (S)-3-Methyl-2-oxopentanoic acid + H2O (R05070, EC 4.2.1.9). Catalysed by dihydroxy-acid dehydratase: ilvD.
Step 10: (S)-3-Methyl-2-oxopentanoic acid => L-Isoleucine. L-Isoleucine + 2-Oxoglutarate <=> (S)-3-Methyl-2-oxopentanoic acid + L-Glutamate (R02199, EC 2.6.1.42). Catalysed by branched-chain amino acid aminotransferase: C3Y92_11680, C3Y92_13555.

Leucine biosynthesis, 2-oxoisovalerate => 2-oxoisocaproate (module M00432, complete in this genome)
Step 1: 3-Methyl-2-oxobutanoic acid + Acetyl-CoA => alpha-Isopropylmalate. alpha-Isopropylmalate + CoA <=> Acetyl-CoA + 3-Methyl-2-oxobutanoic acid + H2O (R01213, EC 2.3.3.13). Catalysed by 2-isopropylmalate synthase: C3Y92_08155, C3Y92_10010, C3Y92_13595.
Step 2: alpha-Isopropylmalate <=> (2R,3S)-3-Isopropylmalate. alpha-Isopropylmalate <=> 2-Isopropylmaleate + H2O (R03968, EC 4.2.1.33). Catalysed by 3-isopropylmalate/(R)-2-methylmalate dehydratase large subunit: leuC (C3Y92_13590); 3-isopropylmalate/(R)-2-methylmalate dehydratase small subunit: leuD (C3Y92_13585). Then: (2R,3S)-3-Isopropylmalate <=> 2-Isopropylmaleate + H2O (R04001, EC 4.2.1.33). Catalysed by 3-isopropylmalate/(R)-2-methylmalate dehydratase large subunit: leuC; 3-isopropylmalate/(R)-2-methylmalate dehydratase small subunit: leuD.
Step 3: (2R,3S)-3-Isopropylmalate => 4-Methyl-2-oxopentanoate. (2R,3S)-3-Isopropylmalate + NAD+ <=> (2S)-2-Isopropyl-3-oxosuccinate + NADH + H+ (R04426, EC 1.1.1.85). Catalysed by 3-isopropylmalate dehydrogenase: leuB (C3Y92_13580). Then: 4-Methyl-2-oxopentanoate + CO2 <=> (2S)-2-Isopropyl-3-oxosuccinate (R01652). Non-enzymatic.

Isoleucine biosynthesis, pyruvate => 2-oxobutanoate (module M00535, partly present)
Step 1: Pyruvate => (R)-2-Methylmalate. Reaction R07399. No gene is listed for this step.
Step 2: (R)-2-Methylmalate => 2-Methylmaleate. (R)-2-Methylmalate <=> 2-Methylmaleate + H2O (R03896, EC 4.2.1.35). Catalysed by 3-isopropylmalate/(R)-2-methylmalate dehydratase large subunit: leuC; 3-isopropylmalate/(R)-2-methylmalate dehydratase small subunit: leuD.
Step 3: 2-Methylmaleate => D-erythro-3-Methylmalate. 2-Methylmaleate + H2O <=> D-erythro-3-Methylmalate (R03898, EC 4.2.1.35). Catalysed by 3-isopropylmalate/(R)-2-methylmalate dehydratase large subunit: leuC; 3-isopropylmalate/(R)-2-methylmalate dehydratase small subunit: leuD.
Step 4: D-erythro-3-Methylmalate => 2-Oxobutanoate. 2-Oxobutanoate + CO2 + NADH + H+ <=> D-erythro-3-Methylmalate + NAD+ (R00994, EC 1.1.1.85). Catalysed by 3-isopropylmalate dehydrogenase: leuB.

Further reactions
L-Threonine => 2-Oxobutanoate. L-Threonine <=> 2-Oxobutanoate + Ammonia (R00996, EC 4.3.1.19). Catalysed by threonine dehydratase: C3Y92_17470.
L-Leucine <=> 4-Methyl-2-oxopentanoate. L-Leucine + 2-Oxoglutarate <=> 4-Methyl-2-oxopentanoate + L-Glutamate (R01090, EC 2.6.1.42). Catalysed by branched-chain amino acid aminotransferase: C3Y92_11680, C3Y92_13555.

Compounds on the reference map, across all species
Pyruvate; Acetyl-CoA; 2-Oxobutanoate; L-Leucine; 3-Methyl-2-oxobutanoic acid; L-Valine; L-Threonine; 4-Methyl-2-oxopentanoate; L-Isoleucine; (S)-3-Methyl-2-oxopentanoic acid; 2-Methylmaleate; alpha-Isopropylmalate; (R)-2-Methylmalate; 2-Isopropylmaleate; 3-Hydroxy-3-methyl-2-oxobutanoic acid; (2S)-2-Isopropyl-3-oxosuccinate; (R)-2,3-Dihydroxy-3-methylbutanoate; (2R,3S)-3-Isopropylmalate; (S)-2-Aceto-2-hydroxybutanoate; (R)-2,3-Dihydroxy-3-methylpentanoate; (S)-2-Acetolactate; D-erythro-3-Methylmalate; (R)-3-Hydroxy-3-methyl-2-oxopentanoate

Modules complete in this genome
Valine/isoleucine biosynthesis, pyruvate => valine / 2-oxobutanoate => isoleucine (M00019)
Isoleucine biosynthesis, threonine => 2-oxobutanoate => isoleucine (M00570)
Leucine biosynthesis, 2-oxoisovalerate => 2-oxoisocaproate (M00432)

Related pathways
Glycine, serine and threonine metabolism; Valine, leucine and isoleucine degradation; Pyruvate metabolism
